Glutamate metabolism in Brachyspira aalborgi PC4580III
Subsystem of AGORA2 Brachyspira aalborgi PC4580III, a genome-scale metabolic model of Brachyspira aalborgi PC4580III, version 2.01. It holds 5 reactions and 8 genes.

1. glutamate racemase, EC 5.1.1.3
   D-Glutamate <-> L-glutamate  (cytosol)
   Genes: Brachyspira_aalborgi_PC4580III__.RAST.CDS.561

2. Glutamine Synthetase, EC 6.3.1.2
   ATP + L-glutamate + Ammonium -> ADP + L-glutamine + proton + hydrogenphosphate  (cytosol)
   Genes: Brachyspira_aalborgi_PC4580III__.RAST.CDS.473

3. glutaminase, EC 1.4.1.13, 1.4.7.1, 3.5.1.2, 3.5.1.38, 4.3.3.6, 6.3.4.2, 6.3.5.2, 6.3.5.4, 6.3.5.5
   L-glutamine + Water -> L-glutamate + Ammonium  (cytosol)
   Genes: Brachyspira_aalborgi_PC4580III__.RAST.CDS.1280 or Brachyspira_aalborgi_PC4580III__.RAST.CDS.662

4. glutamate dehydrogenase (NADP), EC 1.4.1.4
   L-glutamate + Water + Nicotinamide adenine dinucleotide phosphate <-> 2-Oxoglutarate + proton + Nicotinamide adenine dinucleotide phosphate - reduced + Ammonium  (cytosol)
   Genes: Brachyspira_aalborgi_PC4580III__.RAST.CDS.1730

5. L-Glutamate:NADP+ oxidoreductase (transaminating), EC 1.4.1.13
   2 L-glutamate + Nicotinamide adenine dinucleotide phosphate <-> 2-Oxoglutarate + L-glutamine + proton + Nicotinamide adenine dinucleotide phosphate - reduced  (cytosol)
   Genes: Brachyspira_aalborgi_PC4580III__.RAST.CDS.1338 and (Brachyspira_aalborgi_PC4580III__.RAST.CDS.1340 or Brachyspira_aalborgi_PC4580III__.RAST.CDS.379)

Genes: Brachyspira_aalborgi_PC4580III__.RAST.CDS.473, Brachyspira_aalborgi_PC4580III__.RAST.CDS.1730, Brachyspira_aalborgi_PC4580III__.RAST.CDS.1280, Brachyspira_aalborgi_PC4580III__.RAST.CDS.662, Brachyspira_aalborgi_PC4580III__.RAST.CDS.1338, Brachyspira_aalborgi_PC4580III__.RAST.CDS.1340, Brachyspira_aalborgi_PC4580III__.RAST.CDS.379, Brachyspira_aalborgi_PC4580III__.RAST.CDS.561